# Fatty acid elongation - Phalacrocorax aristotelis (European shag)
KEGG pathway parx00062
Organism: Phalacrocorax aristotelis (European shag) (Eukaryotes > Animals > Birds > other Neoaves)
Derived from the reference map by orthology, which does not show that the pathway is active here.
Only part of this genome's gene assignments is listed here.
Class: Metabolism > Lipid metabolism

Fatty acid elongation in mitochondria (module M00085, complete in this genome)
1. Acyl-CoA + Acetyl-CoA => 3-Oxoacyl-CoA. Acyl-CoA + Acetyl-CoA <=> CoA + 3-Oxoacyl-CoA (R00391, EC 2.3.1.16). Catalysed by acetyl-CoA acyltransferase 2: ACAA2 (142049638); acetyl-CoA acyltransferase: HADHB (142054179).
2. 3-Oxoacyl-CoA <=> (3S)-3-Hydroxyacyl-CoA. (3S)-3-Hydroxyacyl-CoA + NAD+ <=> 3-Oxoacyl-CoA + NADH + H+ (R01778, EC 1.1.1.211, 1.1.1.35). Catalysed by 3-hydroxyacyl-CoA dehydrogenase: HADH (142056230); enoyl-CoA hydratase / long-chain 3-hydroxyacyl-CoA dehydrogenase: HADHA (142054178).
3. (3S)-3-Hydroxyacyl-CoA <=> trans-2,3-Dehydroacyl-CoA. (3S)-3-Hydroxyacyl-CoA <=> trans-2,3-Dehydroacyl-CoA + H2O (R02685, EC 4.2.1.17). Catalysed by enoyl-CoA hydratase: ECHS1 (142064572); enoyl-CoA hydratase / long-chain 3-hydroxyacyl-CoA dehydrogenase: HADHA.
4. trans-2,3-Dehydroacyl-CoA => Acyl-CoA. Acyl-CoA + NADP+ <=> trans-2,3-Dehydroacyl-CoA + NADPH + H+ (R07162, EC 1.3.1.38). Catalysed by mitochondrial enoyl-[acyl-carrier protein] reductase / trans-2-enoyl-CoA reductase: MECR (142066745).
5. From the substrate of step 1: Butanoyl-CoA + Acetyl-CoA => 3-Oxohexanoyl-CoA. Acetyl-CoA + Butanoyl-CoA <=> CoA + 3-Oxohexanoyl-CoA (R01177, EC 2.3.1.16). Catalysed by acetyl-CoA acyltransferase 2: ACAA2; acetyl-CoA acyltransferase: HADHB.
6. 3-Oxohexanoyl-CoA <=> (S)-Hydroxyhexanoyl-CoA. (S)-Hydroxyhexanoyl-CoA + NAD+ <=> 3-Oxohexanoyl-CoA + NADH + H+ (R04748, EC 1.1.1.211, 1.1.1.35). Catalysed by 3-hydroxyacyl-CoA dehydrogenase: HADH; enoyl-CoA hydratase / long-chain 3-hydroxyacyl-CoA dehydrogenase: HADHA.
7. (S)-Hydroxyhexanoyl-CoA <=> trans-Hex-2-enoyl-CoA. (S)-Hydroxyhexanoyl-CoA <=> trans-Hex-2-enoyl-CoA + H2O (R04749, EC 4.2.1.17). Catalysed by enoyl-CoA hydratase: ECHS1; enoyl-CoA hydratase / long-chain 3-hydroxyacyl-CoA dehydrogenase: HADHA.
8. trans-Hex-2-enoyl-CoA => Hexanoyl-CoA. trans-Hex-2-enoyl-CoA + NADPH + H+ <=> Hexanoyl-CoA + NADP+ (R06985, EC 1.3.1.38). Catalysed by mitochondrial enoyl-[acyl-carrier protein] reductase / trans-2-enoyl-CoA reductase: MECR.
9. Hexanoyl-CoA + Acetyl-CoA => 3-Oxooctanoyl-CoA. Hexanoyl-CoA + Acetyl-CoA <=> CoA + 3-Oxooctanoyl-CoA (R04747, EC 2.3.1.16). Catalysed by acetyl-CoA acyltransferase 2: ACAA2; acetyl-CoA acyltransferase: HADHB.
10. 3-Oxooctanoyl-CoA <=> (S)-3-Hydroxyoctanoyl-CoA. (S)-3-Hydroxyoctanoyl-CoA + NAD+ <=> 3-Oxooctanoyl-CoA + NADH + H+ (R04745, EC 1.1.1.211, 1.1.1.35). Catalysed by 3-hydroxyacyl-CoA dehydrogenase: HADH; enoyl-CoA hydratase / long-chain 3-hydroxyacyl-CoA dehydrogenase: HADHA.
11. (S)-3-Hydroxyoctanoyl-CoA <=> trans-Oct-2-enoyl-CoA. (S)-3-Hydroxyoctanoyl-CoA <=> trans-Oct-2-enoyl-CoA + H2O (R04746, EC 4.2.1.17). Catalysed by enoyl-CoA hydratase: ECHS1; enoyl-CoA hydratase / long-chain 3-hydroxyacyl-CoA dehydrogenase: HADHA.
12. trans-Oct-2-enoyl-CoA => Octanoyl-CoA. Octanoyl-CoA + NADP+ <=> trans-Oct-2-enoyl-CoA + NADPH + H+ (R03776, EC 1.3.1.38). Catalysed by mitochondrial enoyl-[acyl-carrier protein] reductase / trans-2-enoyl-CoA reductase: MECR.
13. Octanoyl-CoA + Acetyl-CoA => 3-Oxodecanoyl-CoA. Octanoyl-CoA + Acetyl-CoA <=> CoA + 3-Oxodecanoyl-CoA (R03778, EC 2.3.1.16). Catalysed by acetyl-CoA acyltransferase 2: ACAA2; acetyl-CoA acyltransferase: HADHB.
14. 3-Oxodecanoyl-CoA <=> (S)-Hydroxydecanoyl-CoA. (S)-Hydroxydecanoyl-CoA + NAD+ <=> 3-Oxodecanoyl-CoA + NADH + H+ (R04743, EC 1.1.1.211, 1.1.1.35). Catalysed by 3-hydroxyacyl-CoA dehydrogenase: HADH; enoyl-CoA hydratase / long-chain 3-hydroxyacyl-CoA dehydrogenase: HADHA.
15. (S)-Hydroxydecanoyl-CoA <=> trans-Dec-2-enoyl-CoA. (S)-Hydroxydecanoyl-CoA <=> trans-Dec-2-enoyl-CoA + H2O (R04744, EC 4.2.1.17). Catalysed by enoyl-CoA hydratase: ECHS1; enoyl-CoA hydratase / long-chain 3-hydroxyacyl-CoA dehydrogenase: HADHA.
16. trans-Dec-2-enoyl-CoA => Decanoyl-CoA. Decanoyl-CoA + NADP+ <=> trans-Dec-2-enoyl-CoA + NADPH + H+ (R04753, EC 1.3.1.38). Catalysed by mitochondrial enoyl-[acyl-carrier protein] reductase / trans-2-enoyl-CoA reductase: MECR.
17. Decanoyl-CoA + Acetyl-CoA => 3-Oxododecanoyl-CoA. Decanoyl-CoA + Acetyl-CoA <=> CoA + 3-Oxododecanoyl-CoA (R04742, EC 2.3.1.16). Catalysed by acetyl-CoA acyltransferase 2: ACAA2; acetyl-CoA acyltransferase: HADHB.
18. 3-Oxododecanoyl-CoA <=> (S)-3-Hydroxydodecanoyl-CoA. (S)-3-Hydroxydodecanoyl-CoA + NAD+ <=> 3-Oxododecanoyl-CoA + NADH + H+ (R04741, EC 1.1.1.211, 1.1.1.35). Catalysed by 3-hydroxyacyl-CoA dehydrogenase: HADH; enoyl-CoA hydratase / long-chain 3-hydroxyacyl-CoA dehydrogenase: HADHA.
19. (S)-3-Hydroxydodecanoyl-CoA <=> 2-trans-Dodecenoyl-CoA. (S)-3-Hydroxydodecanoyl-CoA <=> 2-trans-Dodecenoyl-CoA + H2O (R04170, EC 4.2.1.17). Catalysed by enoyl-CoA hydratase: ECHS1; enoyl-CoA hydratase / long-chain 3-hydroxyacyl-CoA dehydrogenase: HADHA.
20. 2-trans-Dodecenoyl-CoA => Lauroyl-CoA. Lauroyl-CoA + NADP+ <=> 2-trans-Dodecenoyl-CoA + NADPH + H+ (R03856, EC 1.3.1.38). Catalysed by mitochondrial enoyl-[acyl-carrier protein] reductase / trans-2-enoyl-CoA reductase: MECR.
21. Lauroyl-CoA + Acetyl-CoA => 3-Oxotetradecanoyl-CoA. Lauroyl-CoA + Acetyl-CoA <=> CoA + 3-Oxotetradecanoyl-CoA (R03858, EC 2.3.1.16). Catalysed by acetyl-CoA acyltransferase 2: ACAA2; acetyl-CoA acyltransferase: HADHB.
22. 3-Oxotetradecanoyl-CoA <=> (S)-3-Hydroxytetradecanoyl-CoA. (S)-3-Hydroxytetradecanoyl-CoA + NAD+ <=> 3-Oxotetradecanoyl-CoA + NADH (R04739, EC 1.1.1.211, 1.1.1.35). Catalysed by 3-hydroxyacyl-CoA dehydrogenase: HADH; enoyl-CoA hydratase / long-chain 3-hydroxyacyl-CoA dehydrogenase: HADHA.
23. (S)-3-Hydroxytetradecanoyl-CoA <=> trans-Tetradec-2-enoyl-CoA. (S)-3-Hydroxytetradecanoyl-CoA <=> trans-Tetradec-2-enoyl-CoA + H2O (R04740, EC 4.2.1.17). Catalysed by enoyl-CoA hydratase: ECHS1; enoyl-CoA hydratase / long-chain 3-hydroxyacyl-CoA dehydrogenase: HADHA.
24. trans-Tetradec-2-enoyl-CoA => Tetradecanoyl-CoA. Tetradecanoyl-CoA + NADP+ <=> trans-Tetradec-2-enoyl-CoA + NADPH + H+ (R03989, EC 1.3.1.38). Catalysed by mitochondrial enoyl-[acyl-carrier protein] reductase / trans-2-enoyl-CoA reductase: MECR.
25. Tetradecanoyl-CoA + Acetyl-CoA => 3-Oxopalmitoyl-CoA. Tetradecanoyl-CoA + Acetyl-CoA <=> CoA + 3-Oxopalmitoyl-CoA (R03991, EC 2.3.1.16). Catalysed by acetyl-CoA acyltransferase 2: ACAA2; acetyl-CoA acyltransferase: HADHB.
26. 3-Oxopalmitoyl-CoA <=> (S)-3-Hydroxyhexadecanoyl-CoA. (S)-3-Hydroxyhexadecanoyl-CoA + NAD+ <=> 3-Oxopalmitoyl-CoA + NADH + H+ (R04737, EC 1.1.1.211, 1.1.1.35). Catalysed by 3-hydroxyacyl-CoA dehydrogenase: HADH; enoyl-CoA hydratase / long-chain 3-hydroxyacyl-CoA dehydrogenase: HADHA.
27. (S)-3-Hydroxyhexadecanoyl-CoA <=> trans-Hexadec-2-enoyl-CoA. (S)-3-Hydroxyhexadecanoyl-CoA <=> trans-Hexadec-2-enoyl-CoA + H2O (R04738, EC 4.2.1.17). Catalysed by enoyl-CoA hydratase: ECHS1; enoyl-CoA hydratase / long-chain 3-hydroxyacyl-CoA dehydrogenase: HADHA.
28. trans-Hexadec-2-enoyl-CoA => Palmitoyl-CoA. Palmitoyl-CoA + NADP+ <=> trans-Hexadec-2-enoyl-CoA + NADPH + H+ (R01278, EC 1.3.1.38). Catalysed by mitochondrial enoyl-[acyl-carrier protein] reductase / trans-2-enoyl-CoA reductase: MECR.

Further reactions
  Palmitoyl-CoA => Hexadecanoic acid. Palmitoyl-CoA + H2O <=> CoA + Hexadecanoic acid (R01274, EC 3.1.2.2, 3.1.2.22). Catalysed by palmitoyl-protein thioesterase: PPT1 (142066837); acyl-coenzyme A thioesterase 7: ACOT7 (142066663).
  Malonyl-CoA + Very-long-chain acyl-CoA => Very-long-chain 3-oxoacyl-CoA. Very-long-chain acyl-CoA + Malonyl-CoA <=> Very-long-chain 3-oxoacyl-CoA + CO2 + CoA (R10825, EC 2.3.1.199). Catalysed by elongation of very long chain fatty acids protein 6: ELOVL6 (142056209); elongation of very long chain fatty acids protein 5: ELOVL5 (142054422); elongation of very long chain fatty acids protein 4: ELOVL4 (142054500), 142065396; elongation of very long chain fatty acids protein 7: ELOVL7 (142050264).
  Very-long-chain 3-oxoacyl-CoA => Very-long-chain (3R)-3-hydroxyacyl-CoA. Very-long-chain (3R)-3-hydroxyacyl-CoA + NADP+ <=> Very-long-chain 3-oxoacyl-CoA + NADPH + H+ (R10826, EC 1.1.1.330). Catalysed by 17beta-estradiol 17-dehydrogenase / very-long-chain 3-oxoacyl-CoA reductase: HSD17B12 (142057725).
  Very-long-chain (3R)-3-hydroxyacyl-CoA => Very-long-chain trans-2,3-dehydroacyl-CoA. Very-long-chain (3R)-3-hydroxyacyl-CoA <=> Very-long-chain trans-2,3-dehydroacyl-CoA + H2O (R10827, EC 4.2.1.134). Catalysed by very-long-chain (3R)-3-hydroxyacyl-CoA dehydratase: HACD4 (142050539), HACD1 (142052510), HACD2 (142057289), HACD3 (142060485).
  Very-long-chain trans-2,3-dehydroacyl-CoA => Long-chain acyl-CoA. Very-long-chain acyl-CoA + NADP+ <=> Very-long-chain trans-2,3-dehydroacyl-CoA + NADPH + H+ (R10828, EC 1.3.1.93). Catalysed by very-long-chain enoyl-CoA reductase: TECR (142059373).
  Long-chain acyl-CoA => Long-chain fatty acid. Long-chain acyl-CoA + H2O <=> Long-chain fatty acid + CoA (R09450, EC 3.1.2.2). Catalysed by acyl-coenzyme A thioesterase THEM4: 142048191; acyl-coenzyme A thioesterase 7: ACOT7; acyl-coenzyme A thioesterase MBLAC2: MBLAC2 (142050697).

Modules complete in this genome
  Fatty acid elongation in endoplasmic reticulum (M00415)
  Fatty acid elongation in mitochondria (M00085)
